Photosynthesis > photophosphorylation > chlororespiration > NADH dehydrogenase-like (NDH) complex > subcomplex B > component PnsB1/NDF1
Arabidopsis thaliana, MapMan bin assignment (MapMan store resource 532)

Identifier: 1.1.8.1.3.1
Parent bin: Photosynthesis > photophosphorylation > chlororespiration > NADH dehydrogenase-like (NDH) complex > subcomplex B

Genes assigned to this bin (1):
- PnsB1 (NDH-dependent cyclic electron flow 1)
